A KEGG organism pathway
Organism: Desulfomonile tiedjei (Prokaryotes > Bacteria > Thermodesulfobacteriota > Desulfomonile)
Projected from a reference pathway through KEGG orthologs, so not all of it need apply to this organism.

[Reaction sequence 1]
Step 1: L-Serine <=> O-Acetyl-L-serine. L-Serine + Acetyl-CoA <=> O-Acetyl-L-serine + CoA (R00586, EC 2.3.1.30). Catalysed by serine O-acetyltransferase: Desti_0334.
Step 2: O-Acetyl-L-serine + Hydrogen sulfide => L-Cysteine. O-Acetyl-L-serine + Hydrogen sulfide <=> L-Cysteine + Acetate (R00897, EC 2.5.1.47). Catalysed by cysteine synthase: Desti_2327, Desti_4020.

[Reaction sequence 2 (genes listed for only part of it)]
Step 1: L-Aspartate => 4-Phospho-L-aspartate. ATP + L-Aspartate <=> ADP + 4-Phospho-L-aspartate (R00480, EC 2.7.2.4). Catalysed by aspartate kinase: Desti_2997.
Step 2: 4-Phospho-L-aspartate => L-Aspartate 4-semialdehyde. L-Aspartate 4-semialdehyde + Orthophosphate + NADP+ <=> 4-Phospho-L-aspartate + NADPH + H+ (R02291, EC 1.2.1.11). Catalysed by aspartate-semialdehyde dehydrogenase: Desti_1763.
Step 3: L-Aspartate 4-semialdehyde <=> L-Homoserine. L-Homoserine + NAD+ <=> L-Aspartate 4-semialdehyde + NADH + H+ (R01773, EC 1.1.1.3). Catalysed by homoserine dehydrogenase: Desti_1693. Alternatively: L-Homoserine + NADP+ <=> L-Aspartate 4-semialdehyde + NADPH + H+ (R01775, EC 1.1.1.3). Catalysed by homoserine dehydrogenase: Desti_1693.
Step 4: L-Homoserine <=> O-Succinyl-L-homoserine. Succinyl-CoA + L-Homoserine <=> CoA + O-Succinyl-L-homoserine (R01777, EC 2.3.1.46). Catalysed by homoserine O-acetyltransferase/O-succinyltransferase: Desti_1271.
Step 5: O-Succinyl-L-homoserine => L-Cystathionine. Reaction R03260. No gene is listed for this step.
Step 6: From the product of step 3: L-Homoserine => O-Phospho-L-homoserine. Reaction R01771. No gene is listed for this step.
Step 7: O-Phospho-L-homoserine => L-Cystathionine. Reaction R13363. No gene is listed for this step.
Step 8: L-Cystathionine => L-Homocysteine. L-Cystathionine + H2O <=> L-Homocysteine + Ammonia + Pyruvate (R01286, EC 4.4.1.13). Catalysed by cysteine-S-conjugate beta-lyase: Desti_5611; cysteine-S-conjugate beta-lyase: Desti_2679.
Step 9: L-Homocysteine => L-Methionine. 5-Methyltetrahydrofolate + L-Homocysteine <=> Tetrahydrofolate + L-Methionine (R00946, EC 2.1.1.13). Catalysed by 5-methyltetrahydrofolate--homocysteine methyltransferase: Desti_5499.

[Reaction sequence 3 (genes listed for only part of it)]
Step 1: L-Methionine => S-Adenosyl-L-methionine. Orthophosphate + Diphosphate + S-Adenosyl-L-methionine <=> ATP + L-Methionine + H2O (R00177, EC 2.5.1.6). Catalysed by S-adenosylmethionine synthetase: Desti_0205, Desti_1014, Desti_3300.
Step 2: S-Adenosyl-L-methionine => S-Adenosyl-L-homocysteine. Reaction R04858. No gene is listed for this step.
Step 3: S-Adenosyl-L-homocysteine => L-Homocysteine. S-Adenosyl-L-homocysteine + H2O <=> Adenosine + L-Homocysteine (R00192, EC 3.13.2.1). Catalysed by adenosylhomocysteinase: Desti_3301.
Step 4: L-Serine + L-Homocysteine => L-Cystathionine. Reaction R01290. No gene is listed for this step.

[Further reactions]
- S-Adenosyl-L-methionine => S-Adenosylmethioninamine. S-Adenosyl-L-methionine + H+ <=> S-Adenosylmethioninamine + CO2 (R00178, EC 4.1.1.50). Catalysed by S-adenosylmethionine decarboxylase: Desti_3593.
- S-Adenosylmethioninamine => 5'-Methylthioadenosine. S-Adenosylmethioninamine + Putrescine <=> 5'-Methylthioadenosine + Spermidine (R01920, EC 2.5.1.16). Catalysed by spermidine synthase: Desti_1565, Desti_3861.
- 5'-Methylthioadenosine => 5-Methylthio-D-ribose. 5'-Methylthioadenosine + H2O <=> Adenine + 5-Methylthio-D-ribose (R01401, EC 3.2.2.9). Catalysed by adenosylhomocysteine nucleosidase: Desti_3749.
- 5'-Methylthioadenosine => S-Methyl-5-thio-D-ribose 1-phosphate. 5'-Methylthioadenosine + Orthophosphate <=> Adenine + S-Methyl-5-thio-D-ribose 1-phosphate (R01402, EC 2.4.2.28). Catalysed by 5'-methylthioadenosine phosphorylase: Desti_4273; purine-nucleoside/S-methyl-5'-thioadenosine phosphorylase / adenosine deaminase: Desti_1289.
- S-Methyl-5-thio-D-ribose 1-phosphate <=> S-Methyl-5-thio-D-ribulose 1-phosphate (R04420, EC 5.3.1.23). Catalysed by methylthioribose-1-phosphate isomerase: Desti_4088.
- S-Adenosyl-L-homocysteine => S-Ribosyl-L-homocysteine. S-Adenosyl-L-homocysteine + H2O <=> S-Ribosyl-L-homocysteine + Adenine (R00194, EC 3.2.2.9). Catalysed by adenosylhomocysteine nucleosidase: Desti_3749.
- Methanethiol => L-Methionine. O-Acetyl-L-homoserine + Methanethiol <=> L-Methionine + Acetate (R00651, EC 2.5.1.49). Catalysed by O-acetylhomoserine (thiol)-lyase: Desti_2854.
- 5'-Methylthioadenosine => 5'-S-Methyl-5'-thioinosine. 5'-Methylthioadenosine + H2O <=> 5'-S-Methyl-5'-thioinosine + Ammonia (R09660, EC 3.5.4.31). Catalysed by 5-methylthioadenosine/S-adenosylhomocysteine deaminase: Desti_3209.
- L-Aspartate 4-semialdehyde => L-Homocysteine. Hydrogen sulfide + L-Aspartate 4-semialdehyde + 2 Reduced ferredoxin + 2 H+ <=> L-Homocysteine + H2O + 2 Oxidized ferredoxin (R12505, EC 2.8.1.16). Catalysed by L-aspartate semialdehyde sulfurtransferase: Desti_2525; L-aspartate semialdehyde sulfurtransferase ferredoxin: Desti_2527.
- S-Inosyl-L-homocysteine => S-Adenosyl-L-homocysteine. S-Adenosyl-L-homocysteine + H2O <=> S-Inosyl-L-homocysteine + Ammonia (R00193, EC 3.5.4.28). Catalysed by 5-methylthioadenosine/S-adenosylhomocysteine deaminase: Desti_3209.
- L-Homoserine => O-Acetyl-L-homoserine. Acetyl-CoA + L-Homoserine <=> CoA + O-Acetyl-L-homoserine (R01776, EC 2.3.1.31). Catalysed by homoserine O-acetyltransferase/O-succinyltransferase: Desti_1271.
- O-Acetyl-L-homoserine => L-Homocysteine. O-Acetyl-L-homoserine + Hydrogen sulfide <=> L-Homocysteine + Acetate (R01287, EC 2.5.1.49). Catalysed by O-acetylhomoserine (thiol)-lyase: Desti_2854.
- O-Acetyl-L-homoserine => L-Homocysteine. O-Acetyl-L-homoserine + Thiosulfate + Thioredoxin + H+ <=> L-Homocysteine + Sulfite + Thioredoxin disulfide + Acetate (R02026). Catalysed by O-acetylhomoserine (thiol)-lyase: Desti_2854.
- 2-Oxobutanoate <=> (S)-2-Aminobutanoate. (S)-2-Aminobutanoate + 2-Oxoglutarate <=> 2-Oxobutanoate + L-Glutamate (R10991, EC 2.6.1.42). Catalysed by branched-chain amino acid aminotransferase: Desti_0558, Desti_3054.
- L-Cysteine <=> Pyruvate. L-Cysteine + H2O <=> Hydrogen sulfide + Pyruvate + Ammonia (R00782, EC 4.4.1.13). Catalysed by cysteine-S-conjugate beta-lyase: Desti_5611; cysteine-S-conjugate beta-lyase: Desti_2679.
- 3-Sulfino-L-alanine => 3-Sulfinylpyruvate. 3-Sulfino-L-alanine + 2-Oxoglutarate <=> 3-Sulfinylpyruvate + L-Glutamate (R02619, EC 2.6.1.1). Catalysed by aspartate aminotransferase: Desti_3628; aspartate aminotransferase: Desti_3051.
- Mercaptopyruvate => 3-Mercaptolactate. 3-Mercaptolactate + NAD+ <=> Mercaptopyruvate + NADH + H+ (R03104, EC 1.1.1.27). Catalysed by L-lactate dehydrogenase: Desti_3970.
- L-Cysteine <=> Mercaptopyruvate. L-Cysteine + 2-Oxoglutarate <=> Mercaptopyruvate + Glutamate (R00896, EC 2.6.1.1). Catalysed by aspartate aminotransferase: Desti_3628; aspartate aminotransferase: Desti_3051.
- L-Cysteate <=> 3-Sulfopyruvate. L-Cysteate + 2-Oxoglutarate <=> 3-Sulfopyruvate + L-Glutamate (R02433, EC 2.6.1.1). Catalysed by aspartate aminotransferase: Desti_3628; aspartate aminotransferase: Desti_3051.
- L-Cystine => Thiocysteine. L-Cystine + H2O <=> Pyruvate + Ammonia + Thiocysteine (R02408, EC 4.4.1.13). Catalysed by cysteine-S-conjugate beta-lyase: Desti_5611; cysteine-S-conjugate beta-lyase: Desti_2679.
- L-Serine => Dehydroalanine. L-Serine <=> Dehydroalanine + H2O (R00590, EC 4.3.1.17). Catalysed by L-serine dehydratase: Desti_3248.
- O-Phospho-L-serine <=> 3-Phosphonooxypyruvate. O-Phospho-L-serine + 2-Oxoglutarate <=> 3-Phosphonooxypyruvate + L-Glutamate (R04173, EC 2.6.1.52). Catalysed by phosphoserine aminotransferase: Desti_3348.
- 3-Phosphonooxypyruvate <=> 3-Phospho-D-glycerate. 3-Phospho-D-glycerate + NAD+ <=> 3-Phosphonooxypyruvate + NADH + H+ (R01513, EC 1.1.1.95). Catalysed by D-3-phosphoglycerate dehydrogenase / 2-oxoglutarate reductase: Desti_2382, Desti_3347.
- O-Phospho-L-serine => L-Cysteine. O-Phospho-L-serine + Hydrogen sulfide <=> L-Cysteine + Orthophosphate (R07274, EC 2.5.1.47). Catalysed by cysteine synthase: Desti_2327, Desti_4020.
- O-Acetyl-L-serine => S-Sulfo-L-cysteine. O-Acetyl-L-serine + Thiosulfate <=> S-Sulfo-L-cysteine + Acetate (R03132, EC 2.5.1.144). Catalysed by S-sulfo-L-cysteine synthase (O-acetyl-L-serine-dependent): Desti_0059.
- (2R)-3-Sulfolactate <=> 3-Sulfopyruvate. (2R)-3-Sulfolactate + NAD+ <=> 3-Sulfopyruvate + NADH + H+ (R07136, EC 1.1.1.37). Catalysed by malate dehydrogenase: Desti_3839.
- (2R)-3-Sulfolactate => HSO3- + Pyruvate. (2R)-3-Sulfolactate <=> Pyruvate + HSO3- (R07633, EC 4.4.1.24). Catalysed by (2R)-sulfolactate sulfo-lyase subunit alpha: Desti_1900, Desti_3262; (2R)-sulfolactate sulfo-lyase subunit beta: Desti_1901, Desti_3263.

[Other genes on the map]
- Desti_2026: putative spermidine synthase with an N-terminal membrane domain
- Desti_5503: putative spermidine synthase with an N-terminal membrane domain

This pathway is Cysteine and methionine metabolism - Desulfomonile tiedjei.
KEGG pathway dti00270
Class: Metabolism > Amino acid metabolism

[Modules complete in this genome]
- Cysteine biosynthesis, serine => cysteine (M00021)
